A KEGG organism pathway
Organism: Paucibacter sediminis (Prokaryotes > Bacteria > Betaproteobacteria > Roseateles)
Genes are placed on KEGG's reference pathway by orthology. The organism may not use every step.
Only part of this genome's gene assignments is listed here.

Reactions:
* Geranylgeranyl diphosphate => Prephytoene diphosphate. 2 Geranylgeranyl diphosphate <=> Diphosphate + Prephytoene diphosphate (R02065, EC 2.5.1.32). Catalysed by 15-cis-phytoene synthase: hpnD (PFX98_23790).
* Prephytoene diphosphate => 15-cis-Phytoene. Prephytoene diphosphate <=> Diphosphate + 15-cis-Phytoene (R04218, EC 2.5.1.32). Catalysed by 15-cis-phytoene synthase: hpnD.
* Prephytoene diphosphate => 15-cis-Phytoene. Prephytoene diphosphate <=> all-trans-Phytoene + Diphosphate (R07270, EC 2.5.1.32). Catalysed by 15-cis-phytoene synthase: hpnD.

Name of this pathway: Carotenoid biosynthesis - Paucibacter sediminis
KEGG pathway pais00906
Class: Metabolism > Metabolism of terpenoids and polyketides
